Hexose metabolism in Calcarius ornatus

Class: Carbohydrate metabolism. Proteins placed by automatic annotation (unreviewed entries).

Member: aldose 1-epimerase (EC 5.1.3.3). Genes: Galm (CALORN_R07508, A0A851ZUX3)
  alpha-D-glucose = beta-D-glucose [RHEA:10264]
  alpha-D-galactose = beta-D-galactose [RHEA:28675]
Member: hexokinase (EC 2.7.1.1); glucokinase (EC 2.7.1.2). Genes: Hk1 (CALORN_R12499, A0A852A592)
  D-glucose + ATP = D-glucose 6-phosphate + ADP + H(+) [RHEA:17825]
  a D-hexose + ATP = a D-hexose 6-phosphate + ADP + H(+) [RHEA:22740]
Member: hexokinase (EC 2.7.1.1); glucokinase (EC 2.7.1.2). Genes: Hk2 (CALORN_R00960, A0A852A3D1), Hk3 (CALORN_R04002, A0A852AJA0)
  D-glucose + ATP = D-glucose 6-phosphate + ADP + H(+) [RHEA:17825]
  a D-hexose + ATP = a D-hexose 6-phosphate + ADP + H(+) [RHEA:22740]
  D-fructose + ATP = D-fructose 6-phosphate + ADP + H(+) [RHEA:16125]
Member: hexokinase (EC 2.7.1.1); glucokinase (EC 2.7.1.2). Genes: Gck (CALORN_R02638, A0A852AGL8)
  D-glucose + ATP = D-glucose 6-phosphate + ADP + H(+) [RHEA:17825]
  a D-hexose + ATP = a D-hexose 6-phosphate + ADP + H(+) [RHEA:22740]
  D-fructose + ATP = D-fructose 6-phosphate + ADP + H(+) [RHEA:16125]
  D-mannose + ATP = D-mannose 6-phosphate + ADP + H(+) [RHEA:11028]
